L-tyrosine degradation I

Organism: Setaria italica
Source: SetariaCyc table of 20230103 (computationally predicted pathway/genome database)

Reaction steps:
1. L-tyrosine + 2-oxoglutarate <=> 3-(4-hydroxyphenyl)pyruvate + L-glutamate (EC 2.6.1.1, 2.6.1.57, 2.6.1.5, 2.6.1.27; TYROSINE-AMINOTRANSFERASE-RXN)
   enzyme: tyrosine aminotransferase, encoded by Seita.5G125800, Seita.1G136300, Seita.1G136500
2. 3-(4-hydroxyphenyl)pyruvate + dioxygen => CO2 + homogentisate (EC 1.13.11.27; 4-HYDROXYPHENYLPYRUVATE-DIOXYGENASE-RXN)
   enzyme: 4-hydroxyphenylpyruvate dioxygenase, encoded by Seita.9G070500, Seita.1G074800, Seita.1G075300
3. dioxygen + homogentisate => H+ + 4-maleyl-acetoacetate (EC 1.13.11.5; HOMOGENTISATE-12-DIOXYGENASE-RXN)
   enzyme: homogentisate oxygenase, encoded by Seita.4G001900, Seita.2G150200
4. 4-maleyl-acetoacetate => 4-fumaryl-acetoacetate (EC 5.2.1.2; MALEYLACETOACETATE-ISOMERASE-RXN)
   enzyme: maleylacetoacetate isomerase, encoded by Seita.1G199000
5. 4-fumaryl-acetoacetate + H2O => fumarate + acetoacetate + H+ (EC 3.7.1.2; FUMARYLACETOACETASE-RXN)
   enzyme: fumarylacetoacetate hydrolase, encoded by Seita.1G049000

Genes (10): Seita.5G125800, Seita.1G136300, Seita.1G136500, Seita.9G070500, Seita.1G074800, Seita.1G075300, Seita.4G001900, Seita.2G150200, Seita.1G199000, Seita.1G049000

Identifier: TYRFUMCAT-PWY
Synonyms: tyrosine fumarate catabolism
Pathway class: L-tyrosine Degradation
Evidence in the reference record: computational

Summary (from the reference record of this pathway):
This pathway of L-tyrosine degradation has been characterized in mammals, some bacteria, and the fungi Aspergillus nidulans and Aspergillus fumigatus [PMID 9734339, 7568087, 15262943, 19028908] and reviewed in [PMID 15581571] and [PMID 11567547]. L-Phenylalanine degradation shares this pathway after its initial hydroxylation to L-tyrosine (see MetaCyc pathway L-phenylalanine degradation I (aerobic)). Aspergillus nidulans also degrades phenylacetate via 2-hydroxyphenylacetate to homogentisate using this pathway [PMID 7673153]. The pathway ends in intermediates of central metabolism, as indicated by the pathway links. Deficiencies of enzymes in this pathway have been associated with several human genetic disorders (as indicated in the comments for the individual enzymes in this pathway). Homogentisate is a central intermediate. In addition to being further catabolized, it can also be a biosynthetic precursor for melanins (in [PMID 8071207]), and is used by higher plants in the biosynthesis of plastoquinone and tocopherols (in [PMID 15157070] and reviewed in [PMID 15581571]) (see MetaCyc pathways plastoquinol-9 biosynthesis I and vitamin E biosynthesis (tocopherols)).

This pathway does not occur in Escherichia coli and Salmonella, which cannot utilize L-tyrosine as a carbon and energy source (McFall, E. and Newman E. G. in [Neidhardt87]). The pathway is also lacking in the yeast Saccharomyces cerevisiae which uses a limited number of carbon sources for growth, but can use most amino acids as sole nitrogen source (in [PMID 15933030]) (see MetaCyc pathways L-phenylalanine degradation II (anaerobic) and L-phenylalanine degradation III).

A variation of this pathway has been reported in some Gram positive bacteria that can degrade L-tyrosine via 2,5-dihydroxyphenylacetate (homoprotocatechuate), rather than homogentisate, to pyruvate and succinate [PMID 931949, 20216]. Another variation has been shown in the gram positive bacterium Nocardia sp. 239 which can degrade L-tyrosine to homogentisate via p-hydroxyphenylpyruvate, p-hydroxyphenylacetaldehyde, and p-hydroxyphenylacetate. D- and L-phenylalanine were similarly degraded by this organism via the corresponding non-hydroxylated compounds [deBoer88a]. There is also evidence that the yeast Yarrowia lipolytica can degrade tyrosine to homogentisate through these intermediates [PMID 11472920]. Among the archaea, however, there is little information regarding aromatic amino acid degradation, even in the well studied hyperthermophile Pyrococcus furiosus (in [PMID 15803651]), although a preliminary pathway has been proposed [PMID 8206994].
